Acetyl-CoA biosynthesis in Alteromonas pelagimontana

Class: Metabolic intermediate biosynthesis. Proteins placed by automatic annotation (unreviewed entries).

Sub-pathway: acetyl-CoA from acetate
Step 1 of 2: acetate kinase (EC 2.7.2.1). Genes: ackA (CA267_013290, A0A6M4MER2)
  acetate + ATP = acetyl phosphate + ADP [RHEA:11352]
